# Pathways of neurodegeneration - multiple diseases - Colobus angolensis palliatus (Angola colobus) (part 2 of 2)
KEGG pathway cang05022
Organism: Colobus angolensis palliatus (Angola colobus) (Eukaryotes > Animals > Mammals > Primates)
Genes are placed on KEGG's reference pathway by orthology. The organism may not use every step.

Genes:
  NDUFA5 (105508548): NADH dehydrogenase [ubiquinone] 1 alpha subcomplex subunit 5 isoform X1 [K03949]
  NDUFA6 (105514019): NADH dehydrogenase [ubiquinone] 1 alpha subcomplex subunit 6 [K03950]
  NDUFA8 (105501423): NADH dehydrogenase [ubiquinone] 1 alpha subcomplex subunit 8 isoform X1 [K03952]
  NDUFA9 (105518520): NADH dehydrogenase [ubiquinone] 1 alpha subcomplex subunit 9, mitochondrial [K03953]
  NDUFA10 (105502896): NADH dehydrogenase [ubiquinone] 1 alpha subcomplex subunit 10, mitochondrial isoform X1 [K03954]
  105513706: acyl carrier protein, mitochondrial-like [K03955]
  NDUFAB1 (105523503): acyl carrier protein, mitochondrial [K03955]
  NDUFA11 (105512869): NADH dehydrogenase [ubiquinone] 1 alpha subcomplex subunit 11 [K03956]
  NDUFB1 (105517293): NADH dehydrogenase [ubiquinone] 1 beta subcomplex subunit 1 [K03957]
  105510354: NADH dehydrogenase [ubiquinone] 1 beta subcomplex subunit 2, mitochondrial-like [K03958]
  NDUFB2 (105511180): NADH dehydrogenase [ubiquinone] 1 beta subcomplex subunit 2, mitochondrial isoform X1 [K03958]
  NDUFB3 (105517412): NADH dehydrogenase [ubiquinone] 1 beta subcomplex subunit 3 [K03959]
  105525981: NADH dehydrogenase [ubiquinone] 1 beta subcomplex subunit 3-like [K03959]
  NDUFB4 (105510744): NADH dehydrogenase [ubiquinone] 1 beta subcomplex subunit 4 [K03960]
  105516559: NADH dehydrogenase [ubiquinone] 1 beta subcomplex subunit 4-like [K03960]
  105519986: NADH dehydrogenase [ubiquinone] 1 beta subcomplex subunit 4-like [K03960]
  105520900: LOW QUALITY PROTEIN: NADH dehydrogenase [ubiquinone] 1 beta subcomplex subunit 4-like [K03960]
  NDUFB5 (105522269): NADH dehydrogenase [ubiquinone] 1 beta subcomplex subunit 5, mitochondrial [K03961]
  NDUFB6 (105516443): NADH dehydrogenase [ubiquinone] 1 beta subcomplex subunit 6 isoform X1 [K03962]
  NDUFB7 (105519753): LOW QUALITY PROTEIN: NADH dehydrogenase [ubiquinone] 1 beta subcomplex subunit 7 [K03963]
  105523897: NADH dehydrogenase [ubiquinone] 1 beta subcomplex subunit 7 [K03963]
  105500535: NADH dehydrogenase [ubiquinone] 1 beta subcomplex subunit 8, mitochondrial-like [K03964]
  NDUFB8 (105507139): NADH dehydrogenase [ubiquinone] 1 beta subcomplex subunit 8, mitochondrial isoform X1 [K03964]
  NDUFB9 (105516921): NADH dehydrogenase [ubiquinone] 1 beta subcomplex subunit 9 isoform X1 [K03965]
  NDUFB10 (105526425): NADH dehydrogenase [ubiquinone] 1 beta subcomplex subunit 10 [K03966]
  NDUFC1 (105513709): NADH dehydrogenase [ubiquinone] 1 subunit C1, mitochondrial [K03967]
  105509624: NADH dehydrogenase [ubiquinone] 1 subunit C2 isoform X1 [K03968]
  CHRM1 (105512245): muscarinic acetylcholine receptor M1 [K04129]
  CHRM3 (105521472): muscarinic acetylcholine receptor M3 [K04131]
  CHRM5 (105505014): muscarinic acetylcholine receptor M5 [K04133]
  GPR37 (105518671): prosaposin receptor [K04243]
  PPP3CB (105501948): serine/threonine-protein phosphatase 2B catalytic subunit beta isoform isoform X1 [K04348; EC 3.1.3.16]
  PPP3CC (105510183): serine/threonine-protein phosphatase 2B catalytic subunit gamma isoform isoform X1 [K04348; EC 3.1.3.16]
  PPP3CA (105512672): serine/threonine-protein phosphatase 2B catalytic subunit alpha isoform isoform X1 [K04348; EC 3.1.3.16]
  BDNF (105507710): brain-derived neurotrophic factor isoform X1 [K04355]
  BRAF (105511179): serine/threonine-protein kinase B-raf [K04365; EC 2.7.11.1]
  RAF1 (105519101): RAF proto-oncogene serine/threonine-protein kinase isoform X1 [K04366; EC 2.7.11.1]
  MAP2K1 (105510526): dual specificity mitogen-activated protein kinase kinase 1 [K04368; EC 2.7.12.2]
  MAP2K2 (105512832): dual specificity mitogen-activated protein kinase kinase 2 [K04369; EC 2.7.12.2]
  MAPK3 (105505634): mitogen-activated protein kinase 3 isoform X1 [K04371; EC 2.7.11.24]
  MAPK1 (105515489): mitogen-activated protein kinase 1 [K04371; EC 2.7.11.24]
  ATF4 (105527761): cyclic AMP-dependent transcription factor ATF-4 isoform X1 [K04374]
  105508648: microtubule-associated protein tau isoform X1 [K04380]
  MAPT (105520290): microtubule-associated protein tau [K04380]
  IL1A (105519633): interleukin-1 alpha [K04383]
  AXIN2 (105514689): axin-2 [K04385]
  FASLG (105526354): tumor necrosis factor ligand superfamily member 6 isoform X1 [K04389]
  FAS (105515921): tumor necrosis factor receptor superfamily member 6 isoform X1 [K04390]
  RAC1 (105506322): ras-related C3 botulinum toxin substrate 1 [K04392]
  105514391: ras-related C3 botulinum toxin substrate 1-like [K04392]
  CASP7 (105501792): caspase-7 isoform X1 [K04397; EC 3.4.22.60]
  CASP8 (105517408): caspase-8 isoform X1 [K04398; EC 3.4.22.61]
  CASP9 (105510236): caspase-9 isoform X1 [K04399; EC 3.4.22.62]
  MAP3K10 (105519235): mitogen-activated protein kinase kinase kinase 10 [K04418; EC 2.7.11.25]
  MAP3K5 (105526172): mitogen-activated protein kinase kinase kinase 5 [K04426; EC 2.7.11.25]
  MAP2K7 (105512966): dual specificity mitogen-activated protein kinase kinase 7 [K04431; EC 2.7.12.2]
  MAP2K3 (105526517): dual specificity mitogen-activated protein kinase kinase 3 isoform X1 [K04432; EC 2.7.12.2]
  MAP2K6 (105505905): dual specificity mitogen-activated protein kinase kinase 6 [K04433; EC 2.7.12.2]
  MAPK8 (105517705): mitogen-activated protein kinase 8 [K04440; EC 2.7.11.24]
  MAPK10 (105518701): mitogen-activated protein kinase 10 isoform X1 [K04440; EC 2.7.11.24]
  MAPK9 (105519528): mitogen-activated protein kinase 9 isoform X1 [K04440; EC 2.7.11.24]
  MAPK11 (105511987): mitogen-activated protein kinase 11 [K04441; EC 2.7.11.24]
  MAPK12 (105512012): mitogen-activated protein kinase 12 [K04441; EC 2.7.11.24]
  MAPK14 (105514175): mitogen-activated protein kinase 14 isoform X1 [K04441; EC 2.7.11.24]
  MAPK13 (105514260): mitogen-activated protein kinase 13 [K04441; EC 2.7.11.24]
  DDIT3 (105500505): DNA damage-inducible transcript 3 protein isoform X1 [K04452]
  PSEN1 (105517190): presenilin-1 isoform X1 [K04505; EC 3.4.23.-]
  CAMK2G (105502029): calcium/calmodulin-dependent protein kinase type II subunit gamma [K04515; EC 2.7.11.17]
  CAMK2A (105504229): calcium/calmodulin-dependent protein kinase type II subunit alpha isoform X1 [K04515; EC 2.7.11.17]
  CAMK2B (105515058): calcium/calmodulin-dependent protein kinase type II subunit beta [K04515; EC 2.7.11.17]
  CAMK2D (105516259): calcium/calmodulin-dependent protein kinase type II subunit delta isoform X1 [K04515; EC 2.7.11.17]
  IL1B (105519632): interleukin-1 beta isoform X1 [K04519]
  APP (105500815): amyloid beta A4 protein isoform X1 [K04520]
  PSEN2 (105516694): presenilin-2 isoform X1 [K04522; EC 3.4.23.-]
  SNCA (105504944): alpha-synuclein isoform X1 [K04528]
  HTT (105507075): huntingtin [K04533]
  105502431: ubiquitin-conjugating enzyme E2 L3 isoform X1 [K04552; EC 2.3.2.23]
  105511360: ubiquitin-conjugating enzyme E2 L3-like isoform X1 [K04552; EC 2.3.2.23]
  UBE2L3 (105515484): ubiquitin-conjugating enzyme E2 L3 isoform X1 [K04552; EC 2.3.2.23]
  UBE2L6 (105527166): ubiquitin/ISG15-conjugating enzyme E2 L6 [K04553; EC 2.3.2.23]
  UBE2J2 (105522013): ubiquitin-conjugating enzyme E2 J2 isoform X1 [K04554; EC 2.3.2.23]
  UBE2G2 (105520433): ubiquitin-conjugating enzyme E2 G2 isoform X1 [K04555; EC 2.3.2.23]
  PRKN (105506721): E3 ubiquitin-protein ligase parkin isoform X1 [K04556; EC 2.3.2.31]
  SEPTIN5 (105523719): septin-5 [K04557]
  SNCAIP (105527398): synphilin-1 [K04558]
  HIP1 (105503412): huntingtin-interacting protein 1 isoform X1 [K04559]
  STX1A (105503570): syntaxin-1A isoform X1 [K04560]
  SOD1 (105520964): superoxide dismutase [Cu-Zn] isoform X1 [K04565; EC 1.15.1.1]
  CCS (105512113): copper chaperone for superoxide dismutase [K04569]
  BCL2L1 (105524720): bcl-2-like protein 1 [K04570]
  NEFL (105526570): neurofilament light polypeptide [K04572]
  NEFM (105526572): neurofilament medium polypeptide (neurofilament 3) [K04573]
  NEFH (105506644): neurofilament heavy polypeptide [K04574]
  ALS2 (105517401): amyotrophic lateral sclerosis 2 protein [K04575]
  GRM1 (105524250): metabotropic glutamate receptor 1 [K04603]
  GRM5 (105509299): metabotropic glutamate receptor 5 isoform X1 [K04604]
  GNAQ (105520744): guanine nucleotide-binding protein G(q) subunit alpha [K04634]
  IFT57 (105505055): intraflagellar transport protein 57 [K04638]
  HAP1 (105503150): LOW QUALITY PROTEIN: huntingtin-associated protein 1 [K04647]
  DCTN1 (105514592): dynactin subunit 1 isoform X1 [K04648]
  BID (105514348): BH3-interacting domain death agonist [K04726]
  RELA (105512156): transcription factor p65 [K04735]
  105501186: LOW QUALITY PROTEIN: inactive caspase-12-like [K04741; EC 3.4.22.-]
  CHRNA7 (105516898): neuronal acetylcholine receptor subunit alpha-7 [K04809]
  CACNA1B (105522784): voltage-dependent N-type calcium channel subunit alpha-1B [K04849]
  CACNA1C (105503912): voltage-dependent L-type calcium channel subunit alpha-1C isoform X1 [K04850]
  CACNA1D (105515441): voltage-dependent L-type calcium channel subunit alpha-1D isoform X1 [K04851]
  CACNA1F (105514987): voltage-dependent L-type calcium channel subunit alpha-1F isoform X1 [K04853]
  CACNA1S (105504320): voltage-dependent L-type calcium channel subunit alpha-1S [K04857]
  ITPR1 (105508383): inositol 1,4,5-trisphosphate receptor type 1 [K04958]
  ITPR2 (105515211): inositol 1,4,5-trisphosphate receptor type 2 [K04959]
  ITPR3 (105514217): inositol 1,4,5-trisphosphate receptor type 3 [K04960]
  RYR1 (105519213): ryanodine receptor 1 [K04961]
  RYR2 (105507323): ryanodine receptor 2 [K04962]
  RYR3 (105505042): ryanodine receptor 3 [K04963]
  TRPC3 (105516412): transient receptor potential cation channel subfamily C member 3 [K04966]
  SLC6A3 (105519692): solute carrier family 6 (neurotransmitter transporter, dopamine) member 3 [K05036]
  TNFRSF1B (105526541): tumor necrosis factor receptor superfamily member 1B [K05141]
  GRIA1 (105504264): glutamate receptor 1 [K05197]
  GRIA2 (105524448): glutamate receptor 2 [K05198]
  GRIA3 (105526257): glutamate receptor 3 [K05199]
  GRIA4 (105500960): glutamate receptor 4 [K05200]
  GRIN1 (105522794): glutamate receptor ionotropic, NMDA 1 [K05208]
  GRIN2A (105525666): glutamate receptor ionotropic, NMDA 2A isoform X1 [K05209]
  GRIN2B (105520401): glutamate receptor ionotropic, NMDA 2B [K05210]
  GRIN2C (105504901): glutamate receptor ionotropic, NMDA 2C [K05211]
  GRIN2D (105514888): glutamate receptor ionotropic, NMDA 2D [K05212]
  IL6 (105513330): interleukin-6 isoform X1 [K05405]
  TBK1 (105502730): serine/threonine-protein kinase TBK1 [K05410; EC 2.7.11.10]
  CSF1 (105516054): macrophage colony-stimulating factor 1 isoform X1 [K05453]
  UCHL1 (105516763): ubiquitin carboxyl-terminal hydrolase isozyme L1 isoform X1 [K05611; EC 3.4.19.12]
  PRNP (105511027): major prion protein isoform X1 [K05634]
  PARK7 (105509145): protein deglycase DJ-1 isoform X1 [K05687; EC 3.5.1.124]
  105517597: protein deglycase DJ-1-like [K05687; EC 3.5.1.124]
  PINK1 (105506050): serine/threonine-protein kinase PINK1, mitochondrial [K05688; EC 2.7.11.1]
  ATP2A1 (105505616): sarcoplasmic/endoplasmic reticulum calcium ATPase 1 isoform X1 [K05853; EC 7.2.2.10]
  ATP2A2 (105507727): sarcoplasmic/endoplasmic reticulum calcium ATPase 2 isoform X1 [K05853; EC 7.2.2.10]
  ATP2A3 (105515642): LOW QUALITY PROTEIN: sarcoplasmic/endoplasmic reticulum calcium ATPase 3 [K05853; EC 7.2.2.10]
  PLCB2 (105505028): 1-phosphatidylinositol 4,5-bisphosphate phosphodiesterase beta-2 [K05858; EC 3.1.4.11]
  PLCB1 (105510999): 1-phosphatidylinositol 4,5-bisphosphate phosphodiesterase beta-1 [K05858; EC 3.1.4.11]
  PLCB3 (105512214): 1-phosphatidylinositol 4,5-bisphosphate phosphodiesterase beta-3 [K05858; EC 3.1.4.11]
  PLCB4 (105516588): 1-phosphatidylinositol 4,5-bisphosphate phosphodiesterase beta-4 isoform X1 [K05858; EC 3.1.4.11]
  VDAC1 (105518210): voltage-dependent anion-selective channel protein 1 isoform X1 [K05862]
  SLC25A6 (105500636): ADP/ATP translocase 3 [K05863]
  SLC25A31 (105507188): ADP/ATP translocase 4 isoform X1 [K05863]
  105508149: ADP/ATP translocase 2 [K05863]
  105516459: LOW QUALITY PROTEIN: ADP/ATP translocase 3-like [K05863]
  SLC25A5 (105516486): ADP/ATP translocase 2 [K05863]
  SLC25A4 (105524336): ADP/ATP translocase 1 [K05863]
  PPID (105524440): peptidyl-prolyl cis-trans isomerase D [K05864; EC 5.2.1.8]
  105507377: mitofusin-2-like [K06030; EC 3.6.5.-]
  PPP3R2 (105518142): calcineurin subunit B type 2 [K06268]
  ADRM1 (105506381): proteasomal ubiquitin receptor ADRM1 isoform X1 [K06691]
  PSMD9 (105516329): 26S proteasome non-ATPase regulatory subunit 9 isoform X1 [K06693]
  MTOR (105507357): serine/threonine-protein kinase mTOR [K07203; EC 2.7.11.1]
  TUBA4A (105504700): tubulin alpha-4A chain isoform X1 [K07374]
  TUBA1C (105507630): tubulin alpha-1C chain isoform X1 [K07374]
  105507633: tubulin alpha-1B chain isoform X1 [K07374]
  105507635: tubulin alpha-1A chain isoform X1 [K07374]
  TUBA8 (105514344): tubulin alpha-8 chain [K07374]
  TUBAL3 (105522542): tubulin alpha chain-like 3 isoform X1 [K07374]
  105527496: tubulin alpha-3 chain-like [K07374]
  105501863: tubulin beta-3 chain isoform X1 [K07375]
  TUBB1 (105506397): tubulin beta-1 chain isoform X1 [K07375]
  105507167: tubulin beta-2A chain [K07375]
  TUBB6 (105507915): tubulin beta-6 chain isoform X1 [K07375]
  105508947: tubulin beta-8 chain isoform X1 [K07375]
  TUBB4A (105512889): tubulin beta-4A chain isoform X1 [K07375]
  TUBB (105513957): tubulin beta chain isoform X1 [K07375]
  105516962: tubulin beta-8 chain-like [K07375]
  105519024: LOW QUALITY PROTEIN: tubulin beta-8 chain-like [K07375]
  105522676: tubulin beta chain isoform X1 [K07375]
  105526783: tubulin beta-1 chain-like [K07375]
  PRPH (105507631): peripherin [K07607]
  KRAS (105515217): GTPase KRas isoform X1 [K07827]
  105504520: GTPase NRas [K07828]
  NRAS (105505387): GTPase NRas [K07828]
  105507813: ras-related protein Rab-1A-like [K07874]
  RAB1A (105514139): ras-related protein Rab-1A isoform X1 [K07874]
  RAB5A (105505780): ras-related protein Rab-5A isoform X1 [K07887]
  RAB8A (105519783): ras-related protein Rab-8A isoform X1 [K07901]
  RAB39B (105527015): ras-related protein Rab-39B [K07925]
  NOX1 (105520704): NADPH oxidase 1 [K08008]
  ULK2 (105523484): serine/threonine-protein kinase ULK2 [K08269; EC 2.7.11.1]
  ATG13 (105527116): autophagy-related protein 13 [K08331]
  PIK3R4 (105505746): phosphoinositide 3-kinase regulatory subunit 4 [K08333; EC 2.7.11.1]
  BECN1 (105503140): beclin-1 [K08334]
  105513393: LOW QUALITY PROTEIN: beclin-1-like [K08334]
  BECN2 (105521488): beclin-2 [K08334]
  HTRA2 (105514609): serine protease HTRA2, mitochondrial isoform X1 [K08669; EC 3.4.21.108]
  HSD17B10 (105514907): 3-hydroxyacyl-CoA dehydrogenase type-2 isoform X1 [K08683; EC 1.1.1.35, 1.1.1.178]
  105509147: cytochrome c-like [K08738]
  105509351: cytochrome c [K08738]
  105516629: cytochrome c-like [K08738]
  105521896: cytochrome c-like [K08738]
  UBC (105516288): polyubiquitin-C isoform X1 [K08770]
  LRRK2 (105507578): leucine-rich repeat serine/threonine-protein kinase 2 isoform X1 [K08844; EC 2.7.11.1]
  ARAF (105509473): serine/threonine-protein kinase A-Raf [K08845; EC 2.7.11.1]
  ERN1 (105515989): serine/threonine-protein kinase/endoribonuclease IRE1 [K08852; EC 2.7.11.1, 3.1.26.-]
  EIF2AK3 (105519668): eukaryotic translation initiation factor 2-alpha kinase 3 [K08860; EC 2.7.11.1]
  CSNK1A1 (105504217): casein kinase I isoform alpha isoform X1 [K08957; EC 2.7.11.1]
  CSNK1A1L (105512534): casein kinase I isoform alpha-like [K08957; EC 2.7.11.1]
  105527785: casein kinase I isoform epsilon [K08960; EC 2.7.11.1]
  XBP1 (105506618): LOW QUALITY PROTEIN: X-box-binding protein 1 [K09027]
  ATF6 (105519596): cyclic AMP-dependent transcription factor ATF-6 alpha [K09054]
  TRAP1 (105517603): TNF receptor-associated protein 1 [K09488]
  HSPA5 (105504097): 78 kDa glucose-regulated protein [K09490; EC 5.6.1.10]
  PPIF (105502998): peptidyl-prolyl cis-trans isomerase F, mitochondrial [K09565; EC 5.2.1.8]
  KIF5A (105500501): kinesin heavy chain isoform 5A isoform X1 [K10396; EC 5.6.1.3]
  KIF5C (105512588): kinesin heavy chain isoform 5C [K10396; EC 5.6.1.3]
  KIF5B (105519579): LOW QUALITY PROTEIN: kinesin-1 heavy chain [K10396; EC 5.6.1.3]
  KLC2 (105512132): kinesin light chain 2 isoform X1 [K10407]
  105518428: kinesin light chain 1 isoform X1 [K10407]
  KLC4 (105524961): kinesin light chain 4 [K10407]
  KLC3 (105526978): kinesin light chain 3 [K10407]
  DNAH6 (105500242): dynein axonemal heavy chain [K10408]
  DNAH3 (105504500): dynein axonemal heavy chain [K10408]
  DNAH17 (105505329): dynein axonemal heavy chain [K10408]
  DNAH9 (105505417): dynein axonemal heavy chain [K10408]
  DNAH11 (105513356): dynein axonemal heavy chain [K10408]
  DNAH8 (105513799): dynein axonemal heavy chain [K10408]
  DNAH12 (105515468): dynein axonemal heavy chain [K10408]
  DNAH10 (105516379): dynein axonemal heavy chain [K10408]
  DNAH5 (105518688): dynein axonemal heavy chain [K10408]
  DNAH7 (105518901): dynein axonemal heavy chain [K10408]
  DNAH2 (105523690): dynein axonemal heavy chain [K10408]
  DNAH1 (105523829): dynein axonemal heavy chain [K10408]
  DNAI1 (105517820): dynein axonemal intermediate chain 1 [K10409]
  DNALI1 (105521201): dynein axonemal light intermediate chain 1 [K10410]
  DNAL1 (105517180): dynein axonemal light chain 1 [K10411]
  DNAL4 (105527775): dynein axonemal light chain 4 [K10412]
  DCTN2 (105500502): dynactin 2 [K10424]
  DCTN3 (105517812): dynactin 3 [K10425]
  DCTN4 (105504239): dynactin 4 [K10426]
  DCTN5 (105523504): dynactin 5 [K10427]
  DCTN6 (105513633): dynactin 6 [K10428]
  MAP1LC3B (105501894): microtubule-associated proteins 1A/1B light chain 3B [K10435]
  105504743: microtubule-associated proteins 1A/1B light chain 3B [K10435]
  MAP1LC3C (105521490): microtubule-associated proteins 1A/1B light chain 3C [K10435]
  MAP1LC3A (105524137): microtubule-associated proteins 1A/1B light chain 3A [K10435]
  UBE2G1 (105515664): ubiquitin-conjugating enzyme E2 G1 [K10575; EC 2.3.2.23]
  UBE2J1 (105511729): ubiquitin-conjugating enzyme E2 J1 isoform X1 [K10578; EC 2.3.2.23]
  UBA7 (105509689): ubiquitin-like modifier-activating enzyme 7 [K10698; EC 6.2.1.45]
  VAPB (105507951): vesicle-associated membrane protein-associated protein B/C [K10707]
  SEM1 (105512768): 26S proteasome complex subunit DSS1 isoform X1 [K10881]
  DNAI2 (105508322): dynein axonemal intermediate chain 2 [K11143]
  NDUFB11 (105509465): NADH dehydrogenase [ubiquinone] 1 beta subcomplex subunit 11, mitochondrial isoform X1 [K11351]
  NDUFA12 (105506000): NADH dehydrogenase [ubiquinone] 1 alpha subcomplex subunit 12 isoform X1 [K11352]
  NDUFA13 (105500378): LOW QUALITY PROTEIN: NADH dehydrogenase [ubiquinone] 1 alpha subcomplex subunit 13 [K11353]
  TOMM40L (105522933): mitochondrial import receptor subunit TOM40 [K11518]
  TOMM40 (105526984): mitochondrial import receptor subunit TOM40 [K11518]
  DERL1 (105516938): Derlin-1 [K11519]
  CDK5R1 (105508736): cyclin-dependent kinase 5 activator 1 isoform X1 [K11716]
  DLG4 (105523589): disks large homolog 4 isoform X1 [K11828]
  ATXN3 (105517037): ataxin-3 isoform X1 [K11863; EC 3.4.22.-]
  ATXN3L (105523106): putative ataxin-3-like protein [K11863; EC 3.4.22.-]
  PTGS2 (105506149): prostaglandin G/H synthase 2 [K11987; EC 1.14.99.1]
  CHMP2B (105501590): charged multivesicular body protein 2b isoform X1 [K12192]
  TANK (105515321): TRAF family member-associated NF-kappa-B activator [K12650]
  FUS (105505707): RNA-binding protein FUS [K13098]
  NOS1 (105502297): LOW QUALITY PROTEIN: nitric oxide synthase, brain [K13240; EC 1.14.13.39]
  NOS2 (105520008): nitric oxide synthase, inducible [K13241; EC 1.14.13.39]
  VCP (105517791): transitional endoplasmic reticulum ATPase [K13525]
  BAK1 (105514219): bcl-2 homologous antagonist/killer isoform X1 [K14021]
  SQSTM1 (105521683): sequestosome-1 [K14381]
  VDAC2 (105502178): voltage-dependent anion-selective channel protein 2 isoform X1 [K15040]
  VDAC3 (105525120): voltage-dependent anion-selective channel protein 3 isoform X1 [K15041]
  PDYN (105512771): proenkephalin B (prodynorphin) [K15840]
  ACTR1B (105522211): centractin [K16575]
  ACTR1A (105522780): centractin [K16575]
  ACTR10 (105526082): actin-related protein 10 [K16576]
  RB1CC1 (105508699): RB1-inducible coiled-coil protein 1 isoform X1 [K17589]
  ZFYVE1 (105517325): zinc finger FYVE domain-containing protein 1 [K17603]
  ATG14 (105526001): beclin 1-associated autophagy-related key regulator [K17889]
  ATG2A (105512193): autophagy-related protein 2 homolog A [K17906]
  ATG2B (105518487): autophagy-related protein 2 homolog B [K17906]
  WIPI2 (105525896): WD repeat domain phosphoinositide-interacting protein 2 isoform X1 [K17908]
  WIPI1 (105527057): WD repeat domain phosphoinositide-interacting protein 1 isoform X2 [K17908]
  AMBRA1 (105527115): activating molecule in BECN1-regulated autophagy protein 1 [K17985]
  SPG11 (105511103): spatacsin [K19026]
  PRKCB (105523456): protein kinase C beta type [K19662; EC 2.7.11.13]
  PRKCG (105524211): protein kinase C gamma type isoform X1 [K19663; EC 2.7.11.13]
  AGER (105513780): advanced glycosylation end product-specific receptor isoform X1 [K19722]
  ATG101 (105503619): autophagy-related protein 101 [K19730]
  OPTN (105506186): optineurin [K19946]
  SIGMAR1 (105517807): sigma non-opioid intracellular receptor [K20719]
  MCU (105501787): calcium uniporter protein, mitochondrial [K20858]
  105512981: LOW QUALITY PROTEIN: nuclear receptor-binding factor 2-like [K21246]
  NRBF2 (105513253): nuclear receptor-binding factor 2 [K21246]
  105527545: nuclear receptor-binding factor 2 isoform X1 [K21246]
  MFN1 (105523711): mitofusin 1 [K21356; EC 3.6.5.-]
  ULK1 (105525659): serine/threonine-protein kinase ULK1 [K21357; EC 2.7.11.1]
  CYBB (105511774): cytochrome b-245 heavy chain isoform X1 [K21421; EC 1.-.-.-]
  NOX4 (105509295): NADPH oxidase 4 isoform X1 [K21423; EC 1.6.3.-]
  FIG4 (105519515): phosphatidylinositol 3,5-bisphosphate 5-phosphatase [K22913; EC 3.1.3.-]
  TARDBP (105507350): TAR DNA-binding protein 43 [K23600]
  C9orf72 (105523233): protein C9orf72 homolog [K23609]
  WDR41 (105524101): WD repeat-containing protein 41 isoform X1 [K23610]
  SMCR8 (105525856): smith-Magenis syndrome chromosomal region candidate gene 8 protein [K23611]
  ATXN1L (105525938): ataxin-1 [K23616]
  ATXN1 (105526670): ataxin-1 [K23616]
  ATXN2L (105505722): ataxin-2 [K23625]
  ATXN2 (105507895): ataxin-2 [K23625]
  SPTBN2 (105512106): spectrin beta, non-erythrocytic 2 [K23932]
